Fructose and mannose metabolism in Candidatus Methylomirabilis oxyfera
Subsystem of Path2Models BMID000000142314, a genome-scale metabolic model of Candidatus Methylomirabilis oxyfera. It holds 14 reactions and 13 genes.
The model assigns no subsystems; reactions are grouped by the KEGG pathway of their KEGG reaction, so a group may be only a fragment of its pathway. Arrows are two-way because the pipeline did not curate directions.

1. D-fructose-1,6-bisphosphate D-glyceraldehyde-3-phosphate-lyase (glycerone-phosphate-forming) (MNXR2184_i), EC 4.1.2.13
   D-fructofuranose 1,6-bisphosphate(4-) <-> D-glyceraldehyde 3-phosphate + glycerone phosphate  (intracellular)
   Genes: DAMO_0175
   KEGG R01068, R01070

2. D-glyceraldehyde-3-phosphate aldose-ketose-isomerase (MNXR5115_i), EC 5.3.1.1
   glycerone phosphate <-> D-glyceraldehyde 3-phosphate  (intracellular)
   Genes: DAMO_0342
   KEGG R01015

3. D-Fructose 1-phosphate D-glyceraldehyde-3-phosphate-lyase (MNXR2185_i), EC 4.1.2.13
   D-glyceraldehyde + glycerone phosphate <-> D-fructofuranose 1-phosphate(2-)  (intracellular)
   Genes: DAMO_0175
   KEGG R02568

4. ATP:D-fructose 1-phosphotransferase (MNXR20480_i), EC 2.7.1.3
   H(+) + ADP + D-fructofuranose 1-phosphate(2-) <-> beta-D-fructofuranose + ATP  (intracellular)
   Genes: DAMO_2523
   KEGG R00866

5. Protein-N(pai)-phosphohistidine:sugar N(pai)-phosphotransferase (MNXR59461_i), EC 2.7.1.69
   2 H(+) + Protein histidine + D-fructofuranose 1-phosphate(2-) <-> beta-D-fructofuranose + Protein N(pi)-phospho-L-histidine  (intracellular)
   Genes: DAMO_2523
   KEGG R03232

6. ATP:D-fructose-6-phosphate 1-phosphotransferase (MNXR39694_i), EC 2.7.1.11
   H(+) + D-fructofuranose 1,6-bisphosphate(4-) + ADP <-> ATP + beta-D-fructofuranose 6-phosphate(2-)  (intracellular)
   Genes: DAMO_0695 or DAMO_0174 or DAMO_2163 or DAMO_2650 or DAMO_2986
   KEGG R00756, R04779

7. D-Fructose-1,6-bisphosphate 1-phosphohydrolase (MNXR39683_i), EC 3.1.3.11
   H2O + D-fructofuranose 1,6-bisphosphate(4-) <-> beta-D-fructofuranose 6-phosphate(2-) + phosphate  (intracellular)
   Genes: DAMO_0174 or DAMO_2163 or DAMO_2650 or DAMO_2986 or DAMO_0695
   KEGG R00762, R04780

8. diphosphate:D-fructose-6-phosphate 1-phosphotransferase (MNXR39690_i), EC 2.7.1.90
   H(+) + D-fructofuranose 1,6-bisphosphate(4-) + phosphate <-> diphosphate(3-) + beta-D-fructofuranose 6-phosphate(2-)  (intracellular)
   Genes: DAMO_0174 or DAMO_0695 or DAMO_2163 or DAMO_2650 or DAMO_2986
   KEGG R00764, R02073

9. GTP:alpha-D-mannose-1-phosphate guanylyltransferase (MNXR3412_i), EC 2.7.7.13
   H(+) + GTP + alpha-D-mannose 1-phosphate(2-) <-> diphosphate(3-) + GDP-alpha-D-mannose  (intracellular)
   Genes: DAMO_2460
   KEGG R00885

10. GDP-mannose 4,6-hydro-lyase (GDP-4-dehydro-6-deoxy-D-mannose-forming) (MNXR2783_i), EC 4.2.1.47
   H2O + GDP-4-dehydro-6-deoxy-alpha-D-mannose(2-) <-> GDP-alpha-D-mannose  (intracellular)
   Genes: DAMO_0908 or DAMO_0943
   KEGG R00888

11. GDP:D-mannose-1-phosphate guanylyltransferase (MNXR55693_i), EC 2.7.7.22
   H(+) + GDP-alpha-D-mannose + phosphate <-> H(+) + GDP(2-) + alpha-D-mannose 1-phosphate(2-)  (intracellular)
   Genes: DAMO_2460
   KEGG R00883

12. D-mannose 6-phosphate 1,6-phosphomutase (MNXR4351_i), EC 5.4.2.8
   alpha-D-mannose 1-phosphate(2-) <-> D-mannopyranose 6-phosphate(2-)  (intracellular)
   Genes: DAMO_2460
   KEGG R01818

13. GDP-L-fucose:NADP+ 4-oxidoreductase (3,5-epimerizing) (MNXR2597_i), EC 1.1.1.271
   H(+) + GDP-4-dehydro-6-deoxy-alpha-D-mannose(2-) + NADPH <-> GDP-beta-L-fucose(2-) + NADP(+)  (intracellular)
   Genes: DAMO_0912
   KEGG R05692

14. alpha-D-mannosyl-3-phosphoglycerate phosphohydrolase (MNXR7333_i), EC 3.1.3.70
   2-(alpha-D-mannosyl)-D-glycerate + phosphate <-> 2-(alpha-D-mannosyl)-3-phosphonatoglycerate(3-) + H2O  (intracellular)
   Genes: DAMO_1540
   KEGG R05790